Pentose phosphate pathway in Pirellulimonas nuda

Class: Carbohydrate degradation. Proteins placed by automatic annotation (unreviewed entries).

Sub-pathway: D-glyceraldehyde 3-phosphate and beta-D-fructose 6-phosphate from D-ribose 5-phosphate and D-xylulose 5-phosphate (non-oxidative stage)
Step 2 of 3: transaldolase (EC 2.2.1.2). Genes: tal (Pla175_12720, A0A518D8V3)
  D-sedoheptulose 7-phosphate + D-glyceraldehyde 3-phosphate = D-erythrose 4-phosphate + beta-D-fructose 6-phosphate [RHEA:17053]

Sub-pathway: D-ribulose 5-phosphate from D-glucose 6-phosphate (oxidative stage)
Step 1 of 3: glucose-6-phosphate dehydrogenase (NADP(+)) (EC 1.1.1.49); glucose-6-phosphate dehydrogenase [NAD(P)(+)] (EC 1.1.1.363). Genes: zwf (Pla175_11530, A0A518D8I3)
  D-glucose 6-phosphate + NADP(+) = 6-phospho-D-glucono-1,5-lactone + NADPH + H(+) [RHEA:15841]
Step 2 of 3: 6-phosphogluconolactonase (EC 3.1.1.31). Genes: pgl_1 (Pla175_12730, A0A518D8V1)
  6-phospho-D-glucono-1,5-lactone + H2O = 6-phospho-D-gluconate + H(+) [RHEA:12556]
Step 3 of 3: phosphogluconate dehydrogenase (NADP(+)-dependent, decarboxylating) (EC 1.1.1.44). Genes: gndA (Pla175_11550, A0A518D8I6)
  6-phospho-D-gluconate + NADP(+) = D-ribulose 5-phosphate + CO2 + NADPH [RHEA:10116]
